L-valine biosynthesis in Aquiflexum balticum DSM 16537

Class: Amino-acid biosynthesis. Proteins placed by automatic annotation (unreviewed entries).

Sub-pathway: L-valine from pyruvate
Step 1 of 4: acetolactate synthase (EC 2.2.1.6). Genes: SAMN00777080_2093 (A0A1W2H3J6), SAMN00777080_2094 (A0A1W2H3M4)
  2 pyruvate + H(+) = (2S)-2-acetolactate + CO2 [RHEA:25249]
Step 3 of 4: dihydroxy-acid dehydratase (EC 4.2.1.9). Genes: ilvD (SAMN00777080_2092, A0A1W2H3P4)
  (2R,3R)-2,3-dihydroxy-3-methylpentanoate = (S)-3-methyl-2-oxopentanoate + H2O [RHEA:27694]
  (2R)-2,3-dihydroxy-3-methylbutanoate = 3-methyl-2-oxobutanoate + H2O [RHEA:24809]
Step 4 of 4: branched-chain-amino-acid transaminase (EC 2.6.1.42). Genes: SAMN00777080_4454 (A0A1W2HB38)
  L-isoleucine + 2-oxoglutarate = (S)-3-methyl-2-oxopentanoate + L-glutamate [RHEA:24801]
  L-leucine + 2-oxoglutarate = 4-methyl-2-oxopentanoate + L-glutamate [RHEA:18321]
  L-valine + 2-oxoglutarate = 3-methyl-2-oxobutanoate + L-glutamate [RHEA:24813]

Not placed at a step:
Other members. Genes: SAMN00777080_2095 (A0A1W2H4G5)
